Organism: Paenibacillus agaridevorans. Proteins placed by automatic annotation (unreviewed entries).

Sub-pathway: GMP from XMP (L-Gln route)
Step 1 of 1: GMP synthase (glutamine-hydrolyzing) (EC 6.3.5.2). Genes: guaA (PAT3040_04842, A0A2R5EVH7)
  XMP + L-glutamine + ATP + H2O = GMP + L-glutamate + AMP + diphosphate + 2 H(+) [RHEA:11680]

Pathway: GMP biosynthesis (purine metabolism) in Paenibacillus agaridevorans.
